Gravitropism under normal or artificial gravity environments

Organism: Nicotiana attenuata
Source: Plant Reactome R-NAT-9826798; GO: gravitropism (GO:0009630)

Inferred computationally, by protein orthology, from the curated rice pathway; names of forms and residue numbers follow that pathway's proteins.

Parent pathway: Responses to stimuli: abiotic stimuli and stresses
Child pathways:
- Regulation of seed germination and coleoptile growth under submergence and normal gravity environment
- Root gravitropism
- Shoot gravitropism: development, growth, and architecture of shoot in response to gravity

Genes (sub-pathways included) (167): A4A49_01795, A4A49_24734, A4A49_28735, A4A49_31111, A4A49_31641, A4A49_38757, A4A49_57580, AGPS1, AGPS2_1, AGPS3, AHL27, APX2_0, ATHB-40_0, ATHB-40_1, ATHB-40_2, BBX20, BBX21_0, BBX21_1, BEH2, BEH4_0, BHLH94_0, BHLH96_0, BHLH96_1, BHLH96_2, BZR1_0, BZR1_1, CCD4, CCD8B, CG1, COL16_1, COL16_2, COL6, CPK13_0, CPK13_1, D14, D27_2, DREB1A_0, DREB1A_1, DREB1B_0, DREB1B_1, DREB1B_2, DREB1B_3, DREB1F_1, DREB1F_2, DREB1F_3, DREB1F_4, DREB3_2, ERF025, ERF026_1, ERF027, ERF034_0, ERF034_1, ERF034_2, EXPB15_1, EXPB2_1, EXPB2_2, EXPB2_3, EXPB2_4, FSD2, FSD3, GLGS, GPT1, GPT2_0, GPT2_1, GXM1, GXM3_0, GXM3_1, HAT4_0, HAT4_1, HAT4_2, HSFA6B_1, HSFA6B_3, HSFB4, ISA2, JMJ25_1, JMJ25_3, KN1, LOC109210668, LOC109212100, LOC109212769, LOC109213175, LOC109218001, LOC109219006, LOC109224862, LOC109225209, LOC109226927, LOC109229085, LOC109229228, LOC109229481, LOC109235184, LOC109235747, LOC109236387, LOC109236829, LOC109236830, LOC109237066, LOC109238065, LOC109238231, LOC109238974, LOC109239594, LOC109240159, LOC109240176, LOC109241533, LOC109242093, MAX2_0, MAX2_1, MIEL1_6, MY1R1_15, MY1R1_17, MYB48_1, MYB48_2, MYB48_3, MYB86_0, MYB86_4, NAC100_1, NAC92, OSH6, PER27_4, PGMP, PIN1C, PIN1_2, PIN2_0, PIN5_0, PIN5_1, PIN5_2, PIN8, PU1, RAV1, RAX2_1, RBOHA, RBOHE_0, RBOHE_2, SBE1, SBE3, SBEI, SMXL7_0, SMXL7_1, SODA, SODB, SODCC_0, SODCP.2, SPL9_0, SPL9_1, SS3, SSY1, TCP2, TCP24, TCP5_0, TCP5_1, TPL, TPR1, TPR2, TPR3_0, TPR3_1, TULP5_0, TULP5_3, UBC28_3, WOX11, WRKY33_1, WRKY40_0, WRKY40_1, WRKY41_2, WRKY53_1, WRKY53_2, YAB2, YSL1, YSL2, YSL3
Oryza sativa Japonica Group genes: CPK13, CPK5, RBOHE, RBOHF